# RNA homeostasis > mRNA silencing > miRNA pathway > miRNA biogenesis > DCL1-HYL1 miRNA biogenesis complex > DCL1 endoribonuclease activity > regulatory protein *(DDL1)

Organism: Solanum tuberosum
Source: MapMan bin assignment (Mercator4 v7, UniTato)

Genes assigned to this bin (1):
- Soltu.DM.10G001540

Identifier: 16.5.1.1.1.1.2
Parent bin: RNA homeostasis > mRNA silencing > miRNA pathway > miRNA biogenesis > DCL1-HYL1 miRNA biogenesis complex > DCL1 endoribonuclease activity
